Nitrate reduction (assimilation) in Eoetvoesiella caeni

Class: Nitrogen metabolism. Proteins placed by automatic annotation (unreviewed entries).

Other members. Genes: DFR37_102425 (A0A366HHK0)
